EMBL GEMs Altererythrobacter marensis KCTC 22370: Polyprenyl Metabolism
Organism: Altererythrobacter marensis KCTC 22370
3 reactions and 2 genes.
The model file names no subsystems; reactions are grouped by the subsystem or pathway that their identifiers have in BiGG, VMH, KEGG or MetaCyc, so a group may be only a fragment of its pathway.

- Farnesyl diphosphate + 7 Isopentenyl diphosphate → 7 Diphosphate + All trans Decaprenyl diphosphate in the cytosol. Decaprenyl synthase (EC 2.5.1.91), encoded by WP_047805925.1.
- Isopentenyl diphosphate + All trans Decaprenyl diphosphate → Diphosphate + Undecaprenyl diphosphate in the cytosol. Undecaprenyl-diphosphate synthase, encoded by WP_047805925.1.
- 2-C-methyl-D-erythritol 2,4-cyclodiphosphate + H+ → 1-hydroxy-2-methyl-2-(E)-butenyl 4-diphosphate + H2O in the cytosol. 2C-methyl-D-erythritol 2,4 cyclodiphosphate dehydratase, encoded by WP_047807504.1.